EMBL GEMs Paraburkholderia megapolitana LMG 23650: Transport, Inner Membrane (part 1 of 2)
Organism: Paraburkholderia megapolitana LMG 23650
185 reactions and 176 genes.
The model file names no subsystems; reactions are grouped by the subsystem or pathway that their identifiers have in BiGG, VMH, KEGG or MetaCyc, so a group may be only a fragment of its pathway.

1. 2-Acyl-sn-glycero-3-phosphoethanolamine (n-C12:0) transporter via facilitated diffusion (periplasm)
   2-Acyl-sn-glycero-3-phosphoethanolamine (n-C12:0) [periplasm] → 2-Acyl-sn-glycero-3-phosphoethanolamine (n-C12:0) [cytosol]
   Genes: WP_091013927.1

2. 2-Acyl-sn-glycero-3-phosphoethanolamine (n-C14:0) transporter via facilitated diffusion (periplasm)
   2-Acyl-sn-glycero-3-phosphoethanolamine (n-C14:0) [periplasm] → 2-Acyl-sn-glycero-3-phosphoethanolamine (n-C14:0) [cytosol]
   Genes: WP_091013927.1

3. 2-Acyl-sn-glycero-3-phosphoethanolamine (n-C14:1) transporter via facilitated diffusion (periplasm)
   2-Acyl-sn-glycero-3-phosphoethanolamine (n-C14:1) [periplasm] → 2-Acyl-sn-glycero-3-phosphoethanolamine (n-C14:1) [cytosol]
   Genes: WP_091013927.1

4. 2-Acyl-sn-glycero-3-phosphoethanolamine (n-C16:0) transporter via facilitated diffusion (periplasm)
   2-Acyl-sn-glycero-3-phosphoethanolamine (n-C16:0) [periplasm] → 2-Acyl-sn-glycero-3-phosphoethanolamine (n-C16:0) [cytosol]
   Genes: WP_091013927.1

5. 2-Acyl-sn-glycero-3-phosphoethanolamine (n-C16:1) transporter via facilitated diffusion (periplasm)
   2-Acyl-sn-glycero-3-phosphoethanolamine (n-C16:1) [periplasm] → 2-Acyl-sn-glycero-3-phosphoethanolamine (n-C16:1) [cytosol]
   Genes: WP_091013927.1

6. 2-Acyl-sn-glycero-3-phosphoethanolamine (n-C18:0) transporter via facilitated diffusion (periplasm)
   2-Acyl-sn-glycero-3-phosphoethanolamine (n-C18:0) [periplasm] → 2-Acyl-sn-glycero-3-phosphoethanolamine (n-C18:0) [cytosol]
   Genes: WP_091013927.1

7. 2-Acyl-sn-glycero-3-phosphoethanolamine (n-C18:1) transporter via facilitated diffusion (periplasm)
   2-Acyl-sn-glycero-3-phosphoethanolamine (n-C18:1) [periplasm] → 2-Acyl-sn-glycero-3-phosphoethanolamine (n-C18:1) [cytosol]
   Genes: WP_091013927.1

8. 2-Acyl-sn-glycero-3-phosphoglycerol (n-C12:0) transporter via facilitated diffusion (periplasm)
   2-Acyl-sn-glycero-3-phosphoglycerol (n-C12:0) [periplasm] → 2-Acyl-sn-glycero-3-phosphoglycerol (n-C12:0) [cytosol]
   Genes: WP_091013927.1

9. 2-Acyl-sn-glycero-3-phosphoglycerol (n-C14:0) transporter via facilitated diffusion (periplasm)
   2-Acyl-sn-glycero-3-phosphoglycerol (n-C14:0) [periplasm] → 2-Acyl-sn-glycero-3-phosphoglycerol (n-C14:0) [cytosol]
   Genes: WP_091013927.1

10. 2-Acyl-sn-glycero-3-phosphoglycerol (n-C14:1) transporter via facilitated diffusion (periplasm)
   2-Acyl-sn-glycero-3-phosphoglycerol (n-C14:1) [periplasm] → 2-Acyl-sn-glycero-3-phosphoglycerol (n-C14:1) [cytosol]
   Genes: WP_091013927.1

11. 2-Acyl-sn-glycero-3-phosphoglycerol (n-C16:0) transporter via facilitated diffusion (periplasm)
   2-Acyl-sn-glycero-3-phosphoglycerol (n-C16:0) [periplasm] → 2-Acyl-sn-glycero-3-phosphoglycerol (n-C16:0) [cytosol]
   Genes: WP_091013927.1

12. 2-Acyl-sn-glycero-3-phosphoglycerol (n-C16:1) transporter via facilitated diffusion (periplasm)
   2-Acyl-sn-glycero-3-phosphoglycerol (n-C16:1) [periplasm] → 2-Acyl-sn-glycero-3-phosphoglycerol (n-C16:1) [cytosol]
   Genes: WP_091013927.1

13. 2-Acyl-sn-glycero-3-phosphoglycerol (n-C18:0) transporter via facilitated diffusion (periplasm)
   2-Acyl-sn-glycero-3-phosphoglycerol (n-C18:0) [periplasm] → 2-Acyl-sn-glycero-3-phosphoglycerol (n-C18:0) [cytosol]
   Genes: WP_091013927.1

14. 2-Acyl-sn-glycero-3-phosphoglycerol (n-C18:1) transporter via facilitated diffusion (periplasm)
   2-Acyl-sn-glycero-3-phosphoglycerol (n-C18:1) [periplasm] → 2-Acyl-sn-glycero-3-phosphoglycerol (n-C18:1) [cytosol]
   Genes: WP_091013927.1

15. 2DHGLCNkt tpp
   H+ [periplasm] + 2-Dehydro-D-gluconate [periplasm] → H+ [cytosol] + 2-Dehydro-D-gluconate [cytosol]
   Genes: WP_091013470.1

16. 3,4DHBZ1t LPAREN pp RPAREN
   H+ [periplasm] + 3,4-Dihydroxybenzoate [periplasm] ⇌ H+ [cytosol] + 3,4-Dihydroxybenzoate [cytosol]
   Genes: WP_091010125.1

17. 3OXOADPt LPAREN pp RPAREN
   H+ [periplasm] + 3-Oxoadipate [periplasm] ⇌ H+ [cytosol] + 3-Oxoadipate [cytosol]
   Genes: WP_091013384.1

18. 4-hydroxybenzoaldehyde transport in via proton symport  (periplasm)
   H+ [periplasm] + 4-Hydroxybenzaldehyde [periplasm] → H+ [cytosol] + 4-Hydroxybenzaldehyde [cytosol]

19. 4 hydroxyphenylacetate transport in via proton symport periplasm
   H+ [periplasm] + 4-Hydroxyphenylacetate [periplasm] → H+ [cytosol] + 4-Hydroxyphenylacetate [cytosol]
   Genes: WP_091009571.1 or WP_091015360.1 or WP_091015576.1 or WP_091017813.1 or WP_091018671.1 or WP_091019850.1

20. N-Acetyl-D-glucosamine transport via PEP:Pyr PTS  (periplasm)
   Phosphoenolpyruvate [cytosol] + N-Acetyl-D-glucosamine [periplasm] → N-Acetyl-D-glucosamine 6-phosphate [cytosol] + Pyruvate [cytosol]
   Genes: WP_091009484.1 and WP_091009487.1 and WP_091009583.1

21. Pyruvate reversible transport via proton symport (periplasm)
   H+ [periplasm] + Pyruvate [periplasm] ⇌ H+ [cytosol] + Pyruvate [cytosol]
   Genes: WP_091019086.1

22. Acetate reversible transport via proton symport (periplasm)
   Acetate [periplasm] + H+ [periplasm] ⇌ Acetate [cytosol] + H+ [cytosol]
   Genes: WP_091010878.1 or WP_091019086.1

23. Na+/Acetate symport (periplasm)
   Acetate [periplasm] + Sodium [periplasm] ⇌ Acetate [cytosol] + Sodium [cytosol]
   Genes: WP_091019086.1

24. Adenine transport via proton symport (reversible) (periplasm)
   Adenine [periplasm] + H+ [periplasm] ⇌ Adenine [cytosol] + H+ [cytosol]
   Genes: WP_091007143.1

25. 2-oxoglutarate reversible transport via symport (periplasm)
   2-Oxoglutarate [periplasm] + H+ [periplasm] ⇌ 2-Oxoglutarate [cytosol] + H+ [cytosol]
   Genes: WP_091011114.1 or WP_091013384.1 or WP_091015532.1

26. D-alanyl-D-alanine (DalaDala) transport via ABC system (periplasm)
   ATP [cytosol] + H2O [cytosol] + D-Alanyl-D-alanine [periplasm] → ADP [cytosol] + D-Alanyl-D-alanine [cytosol] + H+ [cytosol] + Phosphate [cytosol]
   Genes: WP_091017358.1 and WP_091017360.1 and WP_091017363.1 and WP_091017365.1 and WP_091017367.1

27. Allantoin transport in via proton symport (periplasm)
   Allantoin [periplasm] + H+ [periplasm] ⇌ Allantoin [cytosol] + H+ [cytosol]
   Genes: WP_091013637.1

28. L-asparagine reversible transport via proton symport (periplasm)
   L-Asparagine [periplasm] + H+ [periplasm] ⇌ L-Asparagine [cytosol] + H+ [cytosol]
   Genes: WP_091006549.1

29. Arsenite transporter via sodium antiport (periplasm)
   Arsenite [cytosol] + Sodium [periplasm] → Sodium [cytosol] + Arsenite [periplasm]

30. Arsenate reversible transport via symport (periplasm)
   H+ [periplasm] + Arsenate [periplasm] ⇌ Arsenate [cytosol] + H+ [cytosol]
   Genes: WP_091016375.1

31. L-aspartate transport via ABC system (periplasm), EC 3.6.3.21
   ATP [cytosol] + H2O [cytosol] + L-Aspartate [periplasm] → ADP [cytosol] + L-Aspartate [cytosol] + H+ [cytosol] + Phosphate [cytosol]
   Genes: WP_091009897.1 and WP_091009899.1 and WP_091009901.1 and WP_091009904.1

32. Aspartate transport via proton symport (2 H) (periplasm)
   L-Aspartate [periplasm] + 2 H+ [periplasm] → L-Aspartate [cytosol] + 2 H+ [cytosol]
   Genes: WP_091010878.1

33. L-aspartate transport in via proton symport (periplasm)
   L-Aspartate [periplasm] + H+ [periplasm] → L-Aspartate [cytosol] + H+ [cytosol]
   Genes: WP_091015460.1

34. Butanesulfonate transport via ABC system (periplasm)
   ATP [cytosol] + H2O [cytosol] + Butanesulfonate [periplasm] → ADP [cytosol] + Butanesulfonate [cytosol] + H+ [cytosol] + Phosphate [cytosol]
   Genes: (WP_091006720.1 and WP_091010229.1 and WP_091016307.1) or (WP_091006720.1 and WP_091010241.1 and WP_091016307.1) or (WP_091006724.1 and WP_091010231.1 and WP_091020489.1)

35. Butyrate transport via proton symport, reversible (periplasm)
   Butyrate (n-C4:0) [periplasm] + H+ [periplasm] ⇌ Butyrate (n-C4:0) [cytosol] + H+ [cytosol]
   Genes: WP_091019086.1

36. Butyrate transport via sodium symport (periplasm)
   Butyrate (n-C4:0) [periplasm] + Sodium [periplasm] → Butyrate (n-C4:0) [cytosol] + Sodium [cytosol]
   Genes: WP_091019086.1

37. Benzaldehyde transport in via proton symport (periplasm)
   H+ [periplasm] + Benzaldehyde [periplasm] → H+ [cytosol] + Benzaldehyde [cytosol]

38. Benzoate transport in via proton symport (periplasm)
   H+ [periplasm] + Benzoate [periplasm] → H+ [cytosol] + Benzoate [cytosol]
   Genes: WP_091010878.1 or WP_091018962.1

39. L-Cysteinylglycine (Cys-Gly) transport via ABC system (periplasm)
   ATP [cytosol] + H2O [cytosol] + Cys-Gly [periplasm] → ADP [cytosol] + Cys-Gly [cytosol] + H+ [cytosol] + Phosphate [cytosol]
   Genes: WP_091017358.1 and WP_091017360.1 and WP_091017363.1 and WP_091017365.1 and WP_091017367.1

40. Choline transport via ABC system (periplasm)
   ATP [cytosol] + H2O [cytosol] + Choline [periplasm] → ADP [cytosol] + Choline [cytosol] + H+ [cytosol] + Phosphate [cytosol]
   Genes: WP_091015544.1 and WP_091015548.1 and WP_091015551.1 and WP_091015554.1

41. CITt kt
   Citrate [periplasm] + H+ [periplasm] → Citrate [cytosol] + H+ [cytosol]
   Genes: WP_091007801.1

42. CO2 transporter via diffusion (periplasm)
   CO2 [periplasm] ⇌ CO2 [cytosol]
   Genes: none (spontaneous)

43. L-carnitine outward transport (H+ antiport)
   L-Carnitine [periplasm] + H+ [periplasm] ⇌ L-Carnitine [cytosol] + H+ [cytosol]
   Genes: WP_091014425.1

44. Chromate transport via ABC system (periplasm)
   ATP [cytosol] + H2O [cytosol] + Chromate [periplasm] → ADP [cytosol] + H+ [cytosol] + Phosphate [cytosol] + Chromate [cytosol]
   Genes: WP_091016336.1 and WP_091016338.1 and WP_091016340.1 and WP_091016342.1

45. Crotonobetaine transport via ABC system (periplasm)
   ATP [cytosol] + H2O [cytosol] + Crotonobetaine [periplasm] → ADP [cytosol] + Crotonobetaine [cytosol] + H+ [cytosol] + Phosphate [cytosol]

46. Cronobetaine outward transport (H+ antiport)
   Crotonobetaine [periplasm] + H+ [periplasm] ⇌ Crotonobetaine [cytosol] + H+ [cytosol]
   Genes: WP_091014425.1

47. D-alanine transport in via proton symport (periplasm)
   D-Alanine [periplasm] + H+ [periplasm] → D-Alanine [cytosol] + H+ [cytosol]

48. 2-dehydro-3-deoxy-D-gluconate transport via proton symport, reversible (periplasm)
   2-Dehydro-3-deoxy-D-gluconate [periplasm] + H+ [periplasm] ⇌ 2-Dehydro-3-deoxy-D-gluconate [cytosol] + H+ [cytosol]
   Genes: WP_091017874.1

49. D-lactate transport via proton symport (periplasm)
   H+ [periplasm] + D-Lactate [periplasm] ⇌ H+ [cytosol] + D-Lactate [cytosol]
   Genes: WP_091010559.1 or WP_091020424.1

50. Ethanesulfonate transport via ABC system (periplasm)
   ATP [cytosol] + H2O [cytosol] + Ethanesulfonate [periplasm] → ADP [cytosol] + Ethanesulfonate [cytosol] + H+ [cytosol] + Phosphate [cytosol]
   Genes: (WP_091006720.1 and WP_091008739.1 and WP_091016307.1) or (WP_091006720.1 and WP_091010229.1 and WP_091016307.1) or (WP_091006720.1 and WP_091010241.1 and WP_091016307.1) or (WP_091006724.1 and WP_091010231.1 and WP_091020489.1) or (WP_091009426.1 and WP_091009429.1 and WP_091009433.1)

51. Ethanol reversible transport via diffusion (periplasm)
   Ethanol [periplasm] ⇌ Ethanol [cytosol]
   Genes: none (spontaneous)

52. Fatty-acid--CoA ligase (isobutanoate transport via vectoral Co-A coupling)
   ATP [cytosol] + CoA [cytosol] + H+ [periplasm] + Isobutyrate [periplasm] → AMP [cytosol] + H+ [cytosol] + Diphosphate [cytosol] + Isobutyryl-CoA [cytosol]

53. Iron (II) transport via ABC system (GTP) (periplasm)
   GTP [cytosol] + H2O [cytosol] + Fe2+ [periplasm] → Fe2+ [cytosol] + GDP [cytosol] + H+ [cytosol] + Phosphate [cytosol]
   Genes: WP_091011588.1

54. Iron (III) transport via ABC system (GTP) (periplasm)
   GTP [cytosol] + H2O [cytosol] + Fe3+ [periplasm] → Fe3+ [cytosol] + GDP [cytosol] + H+ [cytosol] + Phosphate [cytosol]
   Genes: WP_091011588.1

55. Enterochelin transport2 via ABC system periplasm
   ATP [cytosol] + Enterochelin [cytosol] + H2O [cytosol] → ADP [cytosol] + H+ [cytosol] + Phosphate [cytosol] + Enterochelin [periplasm]
   Genes: WP_091011329.1

56. Enterochelin transport (secretion)
   Enterochelin [cytosol] + H+ [periplasm] → H+ [cytosol] + Enterochelin [periplasm]
   Genes: WP_091006797.1

57. Fructose transport via PEP:Pyr PTS (f6p generating) (periplasm)
   Phosphoenolpyruvate [cytosol] + D-Fructose [periplasm] → D-Fructose 6-phosphate [cytosol] + Pyruvate [cytosol]

58. Fumarate transport via proton symport (2 H) (periplasm)
   Fumarate [periplasm] + 2 H+ [periplasm] → Fumarate [cytosol] + 2 H+ [cytosol]
   Genes: WP_091010878.1

59. Sn-glycerol-3-phosphocholine transport via ABC system (periplasm)
   ATP [cytosol] + H2O [cytosol] + Sn-Glycero-3-phosphocholine [periplasm] → ADP [cytosol] + Sn-Glycero-3-phosphocholine [cytosol] + H+ [cytosol] + Phosphate [cytosol]
   Genes: (WP_091006226.1 and WP_091019859.1 and WP_091019861.1 and WP_091019863.1) or (WP_091019857.1 and WP_091019859.1 and WP_091019861.1 and WP_091019863.1)

60. Sn-glycerol-3-phosphoethanolamine transport via ABC system (periplasm)
   ATP [cytosol] + H2O [cytosol] + Sn-Glycero-3-phosphoethanolamine [periplasm] → ADP [cytosol] + Sn-Glycero-3-phosphoethanolamine [cytosol] + H+ [cytosol] + Phosphate [cytosol]
   Genes: (WP_091006226.1 and WP_091019859.1 and WP_091019861.1 and WP_091019863.1) or (WP_091019857.1 and WP_091019859.1 and WP_091019861.1 and WP_091019863.1)

61. Sn-glycerol-3-phosphoglycerol transport via ABC system (periplasm)
   ATP [cytosol] + H2O [cytosol] + Glycerophosphoglycerol [periplasm] → ADP [cytosol] + Glycerophosphoglycerol [cytosol] + H+ [cytosol] + Phosphate [cytosol]
   Genes: (WP_091006226.1 and WP_091019859.1 and WP_091019861.1 and WP_091019863.1) or (WP_091019857.1 and WP_091019859.1 and WP_091019861.1 and WP_091019863.1)

62. Sn-glycerol-3-phosphoethanolamine transport via ABC system (periplasm)
   ATP [cytosol] + H2O [cytosol] + Sn-Glycero-3-phospho-1-inositol [periplasm] → ADP [cytosol] + Sn-Glycero-3-phospho-1-inositol [cytosol] + H+ [cytosol] + Phosphate [cytosol]
   Genes: (WP_091006226.1 and WP_091019859.1 and WP_091019861.1 and WP_091019863.1) or (WP_091019857.1 and WP_091019859.1 and WP_091019861.1 and WP_091019863.1)

63. Sn-glycerol-3-phosphoserine transport via ABC system (periplasm)
   ATP [cytosol] + H2O [cytosol] + Glycerophosphoserine [periplasm] → ADP [cytosol] + Glycerophosphoserine [cytosol] + H+ [cytosol] + Phosphate [cytosol]
   Genes: (WP_091006226.1 and WP_091019859.1 and WP_091019861.1 and WP_091019863.1) or (WP_091019857.1 and WP_091019859.1 and WP_091019861.1 and WP_091019863.1)

64. D-galactonate transport via proton symport (periplasm)
   D-Galactonate [periplasm] + H+ [periplasm] → D-Galactonate [cytosol] + H+ [cytosol]
   Genes: WP_091011080.1

65. D-galactarte transport via proton symport, reversible (periplasm)
   D-Galactarate [periplasm] + H+ [periplasm] ⇌ D-Galactarate [cytosol] + H+ [cytosol]
   Genes: WP_091007461.1 or WP_091019977.1

66. D-galacturonate transport via proton symport, reversible (periplasm)
   D-Galacturonate [periplasm] + H+ [periplasm] ⇌ D-Galacturonate [cytosol] + H+ [cytosol]
   Genes: WP_091017654.1 or WP_091020082.1

67. D-glucose transport via ABC system (periplasm), EC 3.6.3.17
   ATP [cytosol] + H2O [cytosol] + D-Glucose [periplasm] → ADP [cytosol] + D-Glucose [cytosol] + H+ [cytosol] + Phosphate [cytosol]
   Genes: WP_091011384.1 and WP_091011385.1 and WP_091011386.1 and WP_091011387.1

68. D-gluconate transport via proton symport, reversible (periplasm)
   D-Gluconate [periplasm] + H+ [periplasm] ⇌ D-Gluconate [cytosol] + H+ [cytosol]
   Genes: WP_091015770.1

69. D-glucarate transport via proton symport, reversible (periplasm)
   D-Glucarate [periplasm] + H+ [periplasm] ⇌ D-Glucarate [cytosol] + H+ [cytosol]
   Genes: WP_091007461.1 or WP_091019977.1

70. D-glucuronate transport via proton symport, reversible (periplasm)
   D-Glucuronate [periplasm] + H+ [periplasm] ⇌ D-Glucuronate [cytosol] + H+ [cytosol]
   Genes: WP_091017654.1 or WP_091017874.1 or WP_091020082.1

71. L-glutamine transport via ABC system (periplasm), EC 3.6.3.21
   ATP [cytosol] + H2O [cytosol] + L-Glutamine [periplasm] → ADP [cytosol] + L-Glutamine [cytosol] + H+ [cytosol] + Phosphate [cytosol]
   Genes: (WP_091008737.1 and WP_091017730.1) or (WP_091006410.1 and WP_091006412.1 and WP_091006414.1) or (WP_091006410.1 and WP_091006412.1 and WP_091006694.1)

72. L-glutamate transport via ABC system (periplasm), EC 3.6.3.21
   ATP [cytosol] + H2O [cytosol] + L-Glutamate [periplasm] → ADP [cytosol] + L-Glutamate [cytosol] + H+ [cytosol] + Phosphate [cytosol]
   Genes: WP_091009897.1 and WP_091009899.1 and WP_091009901.1 and WP_091009904.1

73. 4-aminobutyrate/glutamate antiport (periplasm)
   4-Aminobutanoate [cytosol] + L-Glutamate [periplasm] ⇌ L-Glutamate [cytosol] + 4-Aminobutanoate [periplasm]
   Genes: WP_091015208.1

74. L-glutamate transport via proton symport, reversible (periplasm)
   L-Glutamate [periplasm] + H+ [periplasm] ⇌ L-Glutamate [cytosol] + H+ [cytosol]
   Genes: WP_091015460.1

75. Glycine betaine transport via ABC system (periplasm)
   ATP [cytosol] + H2O [cytosol] + Glycine betaine [periplasm] → ADP [cytosol] + Glycine betaine [cytosol] + H+ [cytosol] + Phosphate [cytosol]
   Genes: WP_091015544.1 and WP_091015548.1 and WP_091015551.1 and WP_091015554.1

76. Glycine betaine transport via proton symport (periplasm)
   Glycine betaine [periplasm] + H+ [periplasm] → Glycine betaine [cytosol] + H+ [cytosol]
   Genes: WP_091014425.1

77. Sn-Glycerol 2-phosphate transport via ABC system (periplasm)
   ATP [cytosol] + H2O [cytosol] + Glycerol 2-phosphate [periplasm] → ADP [cytosol] + Glycerol 2-phosphate [cytosol] + H+ [cytosol] + Phosphate [cytosol]
   Genes: (WP_091006226.1 and WP_091019859.1 and WP_091019861.1 and WP_091019863.1) or (WP_091019857.1 and WP_091019859.1 and WP_091019861.1 and WP_091019863.1)

78. Sn-Glycerol 3-phosphate transport via ABC system (periplasm), EC 3.6.3.20
   ATP [cytosol] + H2O [cytosol] + Glycerol 3-phosphate [periplasm] → ADP [cytosol] + Glycerol 3-phosphate [cytosol] + H+ [cytosol] + Phosphate [cytosol]
   Genes: (WP_091006226.1 and WP_091019859.1 and WP_091019861.1 and WP_091019863.1) or (WP_091019857.1 and WP_091019859.1 and WP_091019861.1 and WP_091019863.1)

79. Glycerol-3-phosphate : phosphate antiporter (periplasm)
   Phosphate [cytosol] + Glycerol 3-phosphate [periplasm] → Glycerol 3-phosphate [cytosol] + Phosphate [periplasm]
   Genes: WP_091018387.1

80. D-glycerate transport via proton symport, reversible (periplasm)
   (R)-Glycerate [periplasm] + H+ [periplasm] ⇌ (R)-Glycerate [cytosol] + H+ [cytosol]
   Genes: WP_091007461.1 or WP_091019977.1

81. Glycolate transport via proton symport, reversible (periplasm)
   Glycolate [periplasm] + H+ [periplasm] ⇌ Glycolate [cytosol] + H+ [cytosol]
   Genes: WP_091010559.1 or WP_091020424.1

82. Glycerol transport via channel (periplasm)
   Glycerol [cytosol] ⇌ Glycerol [periplasm]
   Genes: none (spontaneous)

83. Glycine transport in via proton symport (periplasm)
   Glycine [periplasm] + H+ [periplasm] → Glycine [cytosol] + H+ [cytosol]

84. Glutathione export via ABC system (cytoplasm to periplasm)
   ATP [cytosol] + Reduced glutathione [cytosol] + H2O [cytosol] → ADP [cytosol] + H+ [cytosol] + Phosphate [cytosol] + Reduced glutathione [periplasm]
   Genes: WP_091016586.1

85. Guanine transport in via proton symport (periplasm)
   Guanine [periplasm] + H+ [periplasm] → Guanine [cytosol] + H+ [cytosol]
   Genes: WP_091010917.1

86. H2O transport via diffusion (periplasm)
   H2O [periplasm] ⇌ H2O [cytosol]
   Genes: WP_091017203.1 (can also be spontaneous)

87. Hexanoate transport via proton symport, reversible (periplasm)
   H+ [periplasm] + Hexanoate (n-C6:0) [periplasm] ⇌ H+ [cytosol] + Hexanoate (n-C6:0) [cytosol]

88. L-histidine transport via ABC system (periplasm), EC 3.6.3.21
   ATP [cytosol] + H2O [cytosol] + L-Histidine [periplasm] → ADP [cytosol] + H+ [cytosol] + L-Histidine [cytosol] + Phosphate [cytosol]
   Genes: (WP_091008737.1 and WP_091017730.1) or (WP_091007845.1 and WP_091018637.1 and WP_091018899.1 and WP_091019174.1) or (WP_091014919.1 and WP_091018634.1 and WP_091018637.1 and WP_091018639.1)

89. L-histidine reversible transport via proton symport (periplasm)
   H+ [periplasm] + L-Histidine [periplasm] ⇌ H+ [cytosol] + L-Histidine [cytosol]
   Genes: WP_091011282.1

90. Hypoxanthine transport in via proton symport (periplasm)
   H+ [periplasm] + Hypoxanthine [periplasm] → H+ [cytosol] + Hypoxanthine [cytosol]
   Genes: WP_091010917.1

91. ICITt kt
   H+ [periplasm] + Isocitrate [periplasm] ⇌ H+ [cytosol] + Isocitrate [cytosol]
   Genes: WP_091007801.1

92. L-isoleucine transport via ABC system (periplasm)
   ATP [cytosol] + H2O [cytosol] + L-Isoleucine [periplasm] → ADP [cytosol] + H+ [cytosol] + L-Isoleucine [cytosol] + Phosphate [cytosol]
   Genes: (WP_091006655.1 and WP_091011264.1 and WP_091011265.1 and WP_091014341.1 and WP_091017082.1) or (WP_091006655.1 and WP_091011265.1 and WP_091014341.1 and WP_091015162.1 and WP_091017025.1) or (WP_091006655.1 and WP_091011265.1 and WP_091014341.1 and WP_091017025.1 and WP_091017082.1) or (WP_091011264.1 and WP_091011265.1 and WP_091011267.1 and WP_091015148.1 and WP_091019530.1) or (WP_091011265.1 and WP_091014341.1 and WP_091015148.1 and WP_091015162.1 and WP_091017025.1) or (WP_091011265.1 and WP_091014341.1 and WP_091015148.1 and WP_091017025.1 and WP_091017082.1) or (WP_091011265.1 and WP_091017020.1 and WP_091017025.1 and WP_091017037.1 and WP_091017082.1) or (WP_091011266.1 and WP_091017028.1 and WP_091017032.1 and WP_091017035.1 and WP_091017572.1)

93. Indole transport via proton symport, irreversible (periplasm)
   H+ [cytosol] + Indole [cytosol] → H+ [periplasm] + Indole [periplasm]
   Genes: WP_091011152.1 or WP_091017801.1 or (WP_091011152.1 and WP_091011153.1) or (WP_091011153.1 and WP_091015761.1) or (WP_091011153.1 and WP_091014719.1 and WP_091015761.1)

94. Isethionate transport via ABC system (periplasm)
   ATP [cytosol] + H2O [cytosol] + Isethionic acid [periplasm] → ADP [cytosol] + H+ [cytosol] + Isethionic acid [cytosol] + Phosphate [cytosol]
   Genes: (WP_091006720.1 and WP_091008739.1 and WP_091016307.1) or (WP_091006720.1 and WP_091010229.1 and WP_091016307.1) or (WP_091006720.1 and WP_091010241.1 and WP_091016307.1) or (WP_091006724.1 and WP_091010231.1 and WP_091020489.1) or (WP_091009426.1 and WP_091009429.1 and WP_091009433.1)

95. KDO(2)-lipid IV A transport via ABC system (periplasm)
   ATP [cytosol] + H2O [cytosol] + KDO(2)-lipid IV(A) [cytosol] → ADP [cytosol] + H+ [cytosol] + Phosphate [cytosol] + KDO(2)-lipid IV(A) [periplasm]
   Genes: WP_091016850.1 or WP_091018460.1

96. L-leucine transport via ABC system (periplasm)
   ATP [cytosol] + H2O [cytosol] + L-Leucine [periplasm] → ADP [cytosol] + H+ [cytosol] + L-Leucine [cytosol] + Phosphate [cytosol]
   Genes: (WP_091011265.1 and WP_091017020.1 and WP_091017025.1 and WP_091017037.1) or (WP_091006655.1 and WP_091011264.1 and WP_091011265.1 and WP_091014341.1 and WP_091017082.1) or (WP_091006655.1 and WP_091011264.1 and WP_091011265.1 and WP_091014341.1 and WP_091019530.1) or (WP_091006655.1 and WP_091011265.1 and WP_091014341.1 and WP_091015162.1 and WP_091017025.1) or (WP_091006655.1 and WP_091011265.1 and WP_091014341.1 and WP_091017025.1 and WP_091017082.1) or (WP_091006655.1 and WP_091011265.1 and WP_091014341.1 and WP_091017025.1 and WP_091019530.1) or (WP_091011264.1 and WP_091011265.1 and WP_091011267.1 and WP_091015148.1 and WP_091019530.1) or (WP_091011265.1 and WP_091014341.1 and WP_091015148.1 and WP_091015162.1 and WP_091017025.1) or (WP_091011265.1 and WP_091014341.1 and WP_091015148.1 and WP_091017025.1 and WP_091017082.1) or (WP_091011265.1 and WP_091014341.1 and WP_091015148.1 and WP_091017025.1 and WP_091019530.1) or (WP_091011265.1 and WP_091017020.1 and WP_091017025.1 and WP_091017037.1 and WP_091017082.1) or (WP_091011266.1 and WP_091017028.1 and WP_091017032.1 and WP_091017035.1 and WP_091017572.1)

97. L-lactate reversible transport via proton symport (periplasm)
   H+ [periplasm] + L-Lactate [periplasm] ⇌ H+ [cytosol] + L-Lactate [cytosol]
   Genes: WP_091010559.1 or WP_091020424.1

98. D-Malate transport via proton symport (2 H) (periplasm)
   2 H+ [periplasm] + D-Malate [periplasm] → 2 H+ [cytosol] + D-Malate [cytosol]
   Genes: WP_091010878.1